Oxidative phosphorylation in Marinobacter segnicrescens

Class: Energy metabolism. Proteins placed by automatic annotation (unreviewed entries).

Member: cytochrome-c oxidase (EC 7.1.1.9). Genes: SAMN04487962_10734 (A0A1I0DHJ7), SAMN04487962_1169 (A0A1I0G994), SAMN04487962_1324 (A0A1I0HP00)
  4 Fe(II)-[cytochrome c] + O2 + 8 H(+)(in) = 4 Fe(III)-[cytochrome c] + 2 H2O + 4 H(+)(out) [RHEA:11436]
Other members. Genes: SAMN04487962_1166 (A0A1I0G6N6)
